Phospholipid biosynthesis in Candidatus Comchoanobacter bicostacola Comchoano-1

Genome GCF_024172705.1 (Gammaproteobacteria); 4 of 8 orthologous groups present.

- PlsC, 1-acyl-sn-glycerol-3-phosphate acyltransferase (COG0204; EC 2.3.1.51): MMH89_RS03370 (WP_258568043.1, 1160 aa), MMH89_RS04550 (WP_258568267.1, 266 aa)
  a 1-acyl-sn-glycero-3-phosphate + an acyl-CoA = a 1,2-diacyl-sn-glycero-3-phosphate + CoA
- Psd, Phosphatidylserine decarboxylase (COG0688; EC 4.1.1.65): MMH89_RS00115 (WP_258568354.1, 220 aa)
  a 1,2-diacyl-sn-glycero-3-phospho-L-serine + H(+) = a 1,2-diacyl-sn-glycero-3-phosphoethanolamine + CO2
- PgsA, Phosphatidylglycerophosphate synthase (COG0558; EC 2.7.8.5): MMH89_RS01600 (WP_258568633.1, 174 aa), MMH89_RS02280 (WP_258568761.1, 190 aa)
  a CDP-1,2-diacyl-sn-glycerol + sn-glycerol 3-phosphate = a 1,2-diacyl-sn-glycero-3-phospho-(1'-sn-glycero-3'-phosphate) + CMP + H(+)
- PgpA, Phosphatidylglycerophosphatase A (COG1267; EC 3.1.3.27): MMH89_RS03805 (WP_258568121.1, 152 aa)
  a 1,2-diacyl-sn-glycero-3-phospho-(1'-sn-glycero-3'-phosphate) + H2O = a 1,2-diacyl-sn-glycero-3-phospho-(1'-sn-glycerol) + phosphate
Not found in this genome: PlsB (COG2937), CdsA (COG0575), Cls (COG1502), PgpB (COG0671)
